# Lipid metabolism > fatty acid metabolism > fatty acid degradation

Organism: Glycine max
Source: MapMan bin assignment (MapMan store resource 533)

Lipid metabolism > fatty acid metabolism > fatty acid degradation > peroxisomal long-chain acyl-CoA synthetase (LACS6/7) (2):
- LOC100301904 (long chain acyl-CoA synthetase 6, peroxisomal)
- LOC100785229 (long chain acyl-CoA synthetase 6, peroxisomal)

Lipid metabolism > fatty acid metabolism > fatty acid degradation > core beta-oxidation (15):
- LOC547735 (3-ketoacyl-CoA thiolase)
- LOC100807194 (3-ketoacyl-CoA thiolase 2, peroxisomal)
- LOC100125585 (acyl-CoA oxidase)
- LOC100780811 (acyl-coenzyme A oxidase 3, peroxisomal)
- glyma.07g151500
- LOC100798079 (peroxisomal fatty acid beta-oxidation multifunctional protein AIM1)
- LOC100780325 (peroxisomal fatty acid beta-oxidation multifunctional protein AIM1)
- LOC100789930 (putative 3-ketoacyl-CoA thiolase 2)
- LOC100790627 (acyl-coenzyme A oxidase 3, peroxisomal)
- LOC100170734 (peroxisomal 3-ketoacyl-CoA thiolase)
- LOC100799226 (acyl-coenzyme A oxidase 2, peroxisomal)
- LOC100813542 (peroxisomal fatty acid beta-oxidation multifunctional protein MFP2)
- LOC100777033 (acyl-coenzyme A oxidase 4, peroxisomal)
- LOC100170754 (peroxisomal fatty acid beta-oxidation multifunctional protein)
- LOC100777319 (peroxisomal fatty acid beta-oxidation multifunctional protein MFP2)

Lipid metabolism > fatty acid metabolism > fatty acid degradation > alternative beta-oxidation (4):
LOC100778771, LOC100780490, LOC100788184, LOC100819304

Lipid metabolism > fatty acid metabolism > fatty acid degradation > alpha-oxidation (4):
glyma.08g051700, LOC100794600, LOC100797235, LOC100817200

Lipid metabolism > fatty acid metabolism > fatty acid degradation > auxiliary degradation activities (8):
LOC100797754 LOC100819162 glyma.20g058800 MKS2 LOC100800885 LOC100793630 LOC100804855 LOC100786464

Lipid metabolism > fatty acid metabolism > fatty acid degradation > glyoxylate cycle (23):
- glyma.05g074000
- glyma.14g105300
- ICL (isocitrate lyase 2)
- ICL1 (isocitrate lyase 1-like)
- LOC100170735 (peroxisomal malate dehydrogenase)
- LOC100170739 (peroxisomal citrate synthase)
- LOC100499625 (aconitate hydratase 1)
- LOC100775180 (citrate synthase, glyoxysomal)
- LOC100777882 (acetate/butyrate--CoA ligase AAE7, peroxisomal)
- LOC100778506 (aconitate hydratase, cytoplasmic)
- LOC100782820 (malate synthase, glyoxysomal)
- LOC100784332 (citrate synthase, glyoxysomal)
- LOC100793264 (aconitate hydratase, cytoplasmic)
- LOC100794803 (aconitate hydratase, cytoplasmic)
- LOC100799793 (malate dehydrogenase, glyoxysomal-like)
- LOC100805556 (citrate synthase, glyoxysomal)
- LOC100808187 (acetate/butyrate--CoA ligase AAE7, peroxisomal)
- LOC100810088 (aconitate hydratase, cytoplasmic)
- LOC100811706 (acetate/butyrate--CoA ligase AAE7, peroxisomal)
- LOC100811955 (aconitate hydratase 1)
- LOC100813906 (malate synthase, glyoxysomal)
- LOC732641 (malate dehydrogenase, glyoxysomal)
- MS (malate synthase)

Identifier: 5.1.9
Parent bin: Lipid metabolism > fatty acid metabolism
Child terms with annotated genes: Lipid metabolism > fatty acid metabolism > fatty acid degradation > peroxisomal long-chain acyl-CoA synthetase (LACS6/7) (2); Lipid metabolism > fatty acid metabolism > fatty acid degradation > core beta-oxidation (15); Lipid metabolism > fatty acid metabolism > fatty acid degradation > alternative beta-oxidation (4); Lipid metabolism > fatty acid metabolism > fatty acid degradation > alpha-oxidation (4); Lipid metabolism > fatty acid metabolism > fatty acid degradation > auxiliary degradation activities (8); Lipid metabolism > fatty acid metabolism > fatty acid degradation > glyoxylate cycle (23)
